Carbohydrate-active enzymes of one genome, by CAZy family (locus or protein name [GenBank protein]).
Glycoside Hydrolases (GH) in 39 proteins; GlycosylTransferases (GT) in 39 proteins; Polysaccharide Lyases (PL) in 2 proteins; Carbohydrate Esterases (CE) in 3 proteins; Carbohydrate-Binding Modules (CBM) in 7 proteins

GH1 (5): JK381_13550 [QQX67871.1]; JK381_15020 (LacG) [QQX69612.1]; JK381_11255 [QQX67445.1]; JK381_09475 [QQX67119.1]; JK381_05875 [QQX69170.1]
GH3 (2): JK381_14995 [QQX69609.1]; JK381_03830 [QQX68820.1]
GH4 (1): JK381_13755 [QQX67910.1]
GH13 (5): JK381_03475 (TreC) [QQX68751.1]; JK381_02310 [QQX69533.1]; JK381_10865 [QQX67372.1]; JK381_13615 [QQX67883.1]; JK381_10485 [QQX67301.1]
GH20 (1): JK381_01460 [QQX68397.1]
GH25 (3): JK381_03345 (fragment) [QQX68725.1]; JK381_10360 [QQX67278.1]; JK381_05715 [QQX69141.1]
GH25+CBM50 (2): JK381_06300 [QQX69250.1]; JK381_02235 [QQX68534.1]
GH29 (3): JK381_09670 [QQX67155.1]; JK381_13520 [QQX67865.1]; JK381_14135 [QQX67980.1]
GH31 (1): JK381_02300 [QQX68546.1]
GH31+CBM32 (1): JK381_14230 [QQX67997.1]
GH32 (2): JK381_10875 [QQX67374.1]; JK381_02160 [QQX68521.1]
GH35 (1): JK381_01485 [QQX68402.1]
GH36 (2): JK381_10755 [QQX67350.1]; JK381_05440 [QQX69092.1]
GH38 (1): JK381_13565 [QQX67874.1]
GH65 (1): JK381_05165 [QQX69040.1]
GH73 (2): JK381_02835 [QQX68642.1]; JK381_05930 [QQX69181.1]
GH88 (1): JK381_13670 [QQX67894.1]
GH125 (1): JK381_13560 [QQX67873.1]
GH136 (1): JK381_13630 [QQX67886.1]
GH170 (1): JK381_14460 [QQX68040.1]
GT2 (13): JK381_10580 [QQX67318.1]; JK381_10590 [QQX67320.1]; JK381_05900 [QQX69175.1]; JK381_10345 [QQX67275.1]; JK381_05795 [QQX69156.1]; JK381_13730 [QQX67905.1]; JK381_10610 [QQX67324.1]; JK381_01285 [QQX68366.1]; JK381_10400 [QQX67285.1]; JK381_15035 (fragment) [QQX69614.1]; JK381_10375 [QQX67281.1]; JK381_03865 [QQX68827.1]; JK381_03660 [QQX68786.1]
GT4 (10): JK381_06330 [QQX69256.1]; JK381_04735 [QQX68959.1]; JK381_04590 [QQX68937.1]; JK381_08325 [QQX66896.1]; JK381_04730 [QQX68958.1]; JK381_08330 [QQX66897.1]; JK381_04595 [QQX68938.1]; JK381_08315 [QQX66894.1]; JK381_14665 [QQX68080.1]; JK381_10340 [QQX67274.1]
GT5 (1): JK381_10495 (GlgA) [QQX67303.1]
GT8 (2): JK381_05430 [QQX69090.1]; JK381_05425 [QQX69089.1]
GT14 (1): JK381_10615 (fragment) [QQX67325.1]
GT28 (1): JK381_06990 (MurG) [QQX69384.1]
GT32 (1): JK381_10395 [QQX67284.1]
GT35 (1): JK381_10490 [QQX67302.1]
GT51 (3): JK381_08015 [QQX66838.1]; JK381_09220 [QQX67069.1]; JK381_04350 [QQX68917.1]
GT101 (1): JK381_10605 [QQX67323.1]
GT111 (1): JK381_10600 [QQX67322.1]
GT119 (2): JK381_07195 [QQX69425.1]; JK381_06530 [QQX69294.1]
GT122 (1): JK381_10320 [QQX67270.1]
GT125 (1): JK381_10595 [QQX67321.1]
PL8 (1): JK381_13765 [QQX67912.1]
PL12 (1): JK381_13640 [QQX67888.1]
CE4 (1): JK381_10310 [QQX67268.1]
CE9 (2): JK381_09620 (NagA) [QQX67146.1]; JK381_01480 (NagA) [QQX68401.1]
CBM34+GH13 (1): JK381_05160 [QQX69039.1]
CBM48+GH13 (1): JK381_10510 (GlgB) [QQX67306.1]
CBM50 (2): JK381_10080 [QQX67228.1]; JK381_07480 [QQX69481.1]

Together, these records describe Lacticaseibacillus paracasei subsp. tolerans S-NA5.